One subsystem of 228230.4 (emmamglass/ProbioticsAndWomensHealth), a genome-scale metabolic model of Mycolicibacterium canariasense: 11 reactions and 14 genes.
The model file names no subsystems; reactions are grouped by the subsystem or pathway that their identifiers have in BiGG, VMH, KEGG or MetaCyc, so a group may be only a fragment of its pathway.
The model names genes by KEGG entries, such as myn:MyAD_04695. These are probably homologs, not this organism's own genes.

1. glycine oxidase, EC 1.4.3.19
   Glycine => Iminoglycine + 2 H+  (cytosol)
   Genes: myn:MyAD_04695

2. 1-Deoxy-D-Xylulose-5-Phosphate Synthase, EC 2.2.1.7
   Pyruvate + H+ + Glyceraldehyde3-phosphate => 1-deoxy-D-xylulose5-phosphate + CO2  (cytosol)
   Genes: mgro:FZ046_17230

3. Thiamin Hydrolase, EC 3.5.99.2
   Toxopyrimidine + 4-Methyl-5--2-hydroxyethyl-thiazole => H2O + Thiamin  (cytosol)
   Genes: msa:Mycsm_00836

4. Hydroxymethylpyrimidine Kinase (Phosphorylating), EC 2.7.1.49
   ATP + Toxopyrimidine <=> ADP + H+ + 4-Amino-5-phosphomethyl-2-methylpyrimidine  (cytosol)
   Genes: mdx:BTO20_31885 or mgro:FZ046_21010

5. Hydroxymethylpyrimidine Phosphokinase, EC 2.7.4.7
   4-Amino-5-phosphomethyl-2-methylpyrimidine + ATP <=> 4-Amino-2-methyl-5-diphosphomethylpyrimidine + ADP  (cytosol)
   Genes: mdx:BTO20_31885 or mgro:FZ046_21010

6. Tmp-Ppase, EC 2.5.1.3
   4-Methyl-5--2-phosphoethyl-thiazole + H+ + 4-Amino-2-methyl-5-diphosphomethylpyrimidine <=> PPi + Thiamine phosphate  (cytosol)
   Genes: mdr:MDOR_02390

7. Rxnqt-4191.D, EC 3.1.3.-, 3.1.3.100, 3.1.3.2
   Thiamine phosphate + H2O => Thiamin + Phosphate + H+  (cytosol)
   Genes: psuu:Psuf_007680 or mrh:MycrhN_0380 or llm:llmg_1854

8. Thiamin Diphosphate Phosphohydrolase, EC 3.6.1.15
   H2O + TPP <=> Phosphate + H+ + Thiamine phosphate  (cytosol)
   Genes: psuu:Psuf_007680 or mrh:MycrhN_0380

9. ATP:thiamine phosphotransferase, EC 2.7.1.89
   ADP + Thiamine phosphate => ATP + Thiamin  (cytosol)
   Genes: mthd:A3224_15630 or mhyd:GTQ55_13420

10. ATP:thiamin-phosphate phosphotransferase, EC 2.7.4.16
   ATP + Thiamine phosphate => ADP + TPP  (cytosol)
   Genes: thk:CCZ27_16815 or mdx:BTO20_23355

11. Hydroxyethylthiazole Kinase, EC 2.7.1.50
   ATP + 4-Methyl-5--2-hydroxyethyl-thiazole <=> ADP + H+ + 4-Methyl-5--2-phosphoethyl-thiazole  (cytosol)
   Genes: gtk:GT3570_07290

Genes: psuu:Psuf_007680, mrh:MycrhN_0380, llm:llmg_1854, myn:MyAD_04695, mthd:A3224_15630, mhyd:GTQ55_13420, mgro:FZ046_17230, msa:Mycsm_00836, thk:CCZ27_16815, mdx:BTO20_23355, mdx:BTO20_31885, mgro:FZ046_21010, mdr:MDOR_02390, gtk:GT3570_07290

Subsystem: Thiamine metabolism